Adenosylcobalamin biosynthesis in Paracoccus yeei

Class: Cofactor biosynthesis. Proteins placed by automatic annotation (unreviewed entries).

Sub-pathway: cob(II)yrinate a,c-diamide from precorrin-2 (aerobic route)
Step 9 of 10: hydrogenobyrinic acid a,c-diamide synthase (glutamine-hydrolyzing) (EC 6.3.5.9). Genes: cobB (A6J80_00285, A0A1V0GME6)
  hydrogenobyrinate + 2 L-glutamine + 2 ATP + 2 H2O = hydrogenobyrinate a,c-diamide + 2 L-glutamate + 2 ADP + 2 phosphate + 2 H(+) [RHEA:12544]

Sub-pathway: adenosylcobalamin from cob(II)yrinate a,c-diamide
Step 2 of 7: corrinoid adenosyltransferase (EC 2.5.1.17). Genes: cobO (A6J80_00345, A0A1V0GMD0)
  2 cob(II)yrinate a,c diamide + reduced [electron-transfer flavoprotein] + 2 ATP = 2 adenosylcob(III)yrinate a,c-diamide + 2 triphosphate + oxidized [electron-transfer flavoprotein] + 3 H(+) [RHEA:11528]
  2 cob(II)alamin + reduced [electron-transfer flavoprotein] + 2 ATP = 2 adenosylcob(III)alamin + 2 triphosphate + oxidized [electron-transfer flavoprotein] + 3 H(+) [RHEA:28671]
Step 2 of 7: corrinoid adenosyltransferase (EC 2.5.1.17). Genes: A6J80_11805 (A0A1V0GSX5)
  2 cob(II)alamin + reduced [electron-transfer flavoprotein] + 2 ATP = 2 adenosylcob(III)alamin + 2 triphosphate + oxidized [electron-transfer flavoprotein] + 3 H(+) [RHEA:28671]
  2 cob(II)yrinate a,c diamide + reduced [electron-transfer flavoprotein] + 2 ATP = 2 adenosylcob(III)yrinate a,c-diamide + 2 triphosphate + oxidized [electron-transfer flavoprotein] + 3 H(+) [RHEA:11528]
Step 5 of 7: adenosylcobinamide-phosphate guanylyltransferase (EC 2.7.7.62); adenosylcobinamide kinase (EC 2.7.1.156). Genes: A6J80_20080 (A0A1V0GX11)
  adenosylcob(III)inamide phosphate + GTP + H(+) = adenosylcob(III)inamide-GDP + diphosphate [RHEA:22712]
  adenosylcob(III)inamide + GTP = adenosylcob(III)inamide phosphate + GDP + H(+) [RHEA:15765]
  adenosylcob(III)inamide + ATP = adenosylcob(III)inamide phosphate + ADP + H(+) [RHEA:15769]
Step 7 of 7: adenosylcobinamide-GDP ribazoletransferase (EC 2.7.8.26). Genes: cobS (A6J80_20070, A0A1V0GX24)
  alpha-ribazole 5'-phosphate + adenosylcob(III)inamide-GDP = adenosylcob(III)alamin 5'-phosphate + GMP + H(+) [RHEA:23560]
  alpha-ribazole + adenosylcob(III)inamide-GDP = adenosylcob(III)alamin + GMP + H(+) [RHEA:16049]

Not placed at a step:
Member: threonine-phosphate decarboxylase (EC 4.1.1.81). Genes: A6J80_06230 (A0A1V0GX34)
  O-phospho-L-threonine + H(+) = (R)-1-aminopropan-2-yl phosphate + CO2 [RHEA:11492]
Other members. Genes: A6J80_00320 (A0A1V0GMA5), A6J80_00300 (A0A1V0GMB1), cobM (A6J80_00290, A0A1V0GMC0), A6J80_00315 (A0A1V0GMD1), cobJ (A6J80_00310, A0A1V0GMD4), A6J80_00305 (A0A1V0GMS9), cobQ (A6J80_04320, A0A1V0GPT5), cobD (A6J80_18335, A0A1V0GWM4)
